Clusters of the STRING functional association network
Organism: Nitrosopumilus maritimus SCM1

Ribosomal protein: rps6e, rpl2, rpl37e, rps28e, rpl24e, rps2, rps4, rps13, NMAR_RS01870, rps12, rps7, rpl12, rpl10, rpl1, rpl11, rpl19e, NMAR_RS02100, rpl18, NMAR_RS02140, rpl30, rpl15, rpsI, rpl13, rpl18e, rpl37ae, NMAR_RS02400, eif5a, NMAR_RS02860, proS, fusA, rpl6, rps8, NMAR_RS04260, rpl5, rps4e, rpl24, rpl14, rps17, rpl29, rps3, rpl22, rps19, rpl23, rpl4, rpl3, NMAR_RS04945, NMAR_RS04980, rps10, NMAR_RS06025, NMAR_RS06730, rpl31e, rpl39e, rpl21e, rps17e, rps11, rps15, rps3ae, rpl44e, rps19e
Mixed, incl. Proton-transporting two-sector ATPase complex, and Inorganic diphosphatase activity: NMAR_RS00220, NMAR_RS05785, NMAR_RS06300, NMAR_RS10035, NMAR_RS06305, ppa, NMAR_RS06315, NMAR_RS06325, NMAR_RS08565, NMAR_RS09030, atpD, atpB, atpA, atpE, NMAR_RS09055, NMAR_RS09090
Proton-transporting two-sector ATPase complex: NMAR_RS05785, NMAR_RS09030, atpD, atpB, atpA, atpE, NMAR_RS09055, NMAR_RS09090
Mixed, incl. Inorganic diphosphatase activity, and Carboxy-lyase activity: NMAR_RS06300, NMAR_RS10035, NMAR_RS06305, ppa, NMAR_RS06315
Mixed, incl. Amino acid salvage, and O-methyltransferase activity: mtnA, rlmE, NMAR_RS09965, NMAR_RS07485, NMAR_RS07495, mtnP
Ribosome: rps6e, rpl2, rps28e, rpl24e, rps2, rps4, rps13, NMAR_RS01870, rps12, rps7, rpl12, rpl10, rpl1, rpl11, rpl19e, NMAR_RS02100, rpl18, NMAR_RS02140, rpl30, rpl15, rpsI, rpl13, rpl18e, rpl37ae, NMAR_RS02400, NMAR_RS02860, fusA, rpl6, rps8, NMAR_RS04260, rpl5, rps4e, rpl24, rpl14, rpl29, rps3, rpl22, rps19, rpl23, rpl3, NMAR_RS04945, NMAR_RS04980, rps10, NMAR_RS06025, NMAR_RS06730, rpl21e, rps17e, rps11, rps15, rps3ae, rpl44e, rps19e
Mixed, incl. Amine-lyase activity, and snRNP Sm proteins: rpiA, NMAR_RS01150, NMAR_RS01160, NMAR_RS01165, NMAR_RS01170, pdxT, pdxS, NMAR_RS07920, NMAR_RS07930, NMAR_RS07940
Mixed, incl. snRNP Sm proteins, and Ferrous iron binding: rpiA, NMAR_RS01150, NMAR_RS01160, NMAR_RS01165, NMAR_RS01170
Ribosomal subunit, and rRNA-binding: rpl2, rps4, rps13, rps12, rps7, rpl1, rpl11, rpl18, NMAR_RS02140, rpl30, rpl15, rpsI, rpl13, NMAR_RS02400, fusA, rpl6, rps8, NMAR_RS04260, rpl5, rpl24, rpl14, rpl29, rps3, rpl22, rps19, rpl3, rps10, rps11, rps15
Amine-lyase activity, and CBS domain: pdxT, pdxS, NMAR_RS07920, NMAR_RS07930, NMAR_RS07940
rRNA binding, and Ribosomal protein S5 domain 2-type fold, subgroup: rps4, rps13, rps12, rps7, rpl1, rpl11, rpl18, NMAR_RS02140, rpl15, rpsI, rpl13, NMAR_RS02400, fusA, rpl6, rps8, rpl24, rpl14, rps3, rpl22, rps19, rpl3, rps10, rps11, rps15
Mixed, incl. Serine family amino acid biosynthetic process, and Vacuole: NMAR_RS08080, NMAR_RS08085, recJ, NMAR_RS08100, serS, NMAR_RS08115, NMAR_RS08120, NMAR_RS08125, NMAR_RS08130, NMAR_RS08135, NMAR_RS08140, NMAR_RS08150, NMAR_RS08155
Mixed, incl. Vacuole, and FAD binding domain: NMAR_RS08120, NMAR_RS08125, NMAR_RS08130, NMAR_RS08135, NMAR_RS08140
rRNA binding: rps13, rps12, rps7, rpl1, NMAR_RS02140, rpl15, rpsI, rpl13, NMAR_RS02400, rpl6, rpl24, rps3, rpl22, rps19, rpl3, rps11, rps15
Mixed, incl. RNA binding, and CTAG/Pcc1 family: NMAR_RS08085, recJ, NMAR_RS08100, serS, NMAR_RS08115
Mixed, incl. Cell division, and Flavin adenine dinucleotide binding: NMAR_RS00045, hsp20, NMAR_RS00055, NMAR_RS00065, NMAR_RS00310, NMAR_RS00315, NMAR_RS02975, NMAR_RS03740, NMAR_RS03745, NMAR_RS03750, NMAR_RS05820, NMAR_RS05825, NMAR_RS05830, NMAR_RS05835, NMAR_RS05840, NMAR_RS05845, NMAR_RS05850, NMAR_RS06555, NMAR_RS06560, NMAR_RS06575, NMAR_RS06580, NMAR_RS09445, NMAR_RS09450
Mixed, incl. Nucleoid, and Vesicle: NMAR_RS02975, NMAR_RS03740, NMAR_RS03745, NMAR_RS03750, NMAR_RS05820, NMAR_RS05825, NMAR_RS05830, NMAR_RS05835, NMAR_RS05840, NMAR_RS05845, NMAR_RS05850, NMAR_RS09445, NMAR_RS09450
Mixed, incl. Nucleoid, and Sugar-specific transcriptional regulator TrmB: NMAR_RS05820, NMAR_RS05825, NMAR_RS05830, NMAR_RS05835, NMAR_RS05840, NMAR_RS05845
Mixed, incl. D-Glutamine and D-glutamate metabolism, and Negative regulation of biosynthetic process: NMAR_RS00310, NMAR_RS00315, NMAR_RS06555, NMAR_RS06560, NMAR_RS06575, NMAR_RS06580
Mixed, incl. Phospholipid metabolism, and Zymogen: NMAR_RS09230, psmB2, egsA, NMAR_RS09585, NMAR_RS09590, NMAR_RS09595, NMAR_RS09600
Mixed, incl. JAB domain, prokaryotic, and Polyketide cyclase/dehydrase: NMAR_RS03820, NMAR_RS03825, NMAR_RS03830, NMAR_RS03835, NMAR_RS03840, NMAR_RS03845
Mixed, incl. Pfam phage integrase family, and Calcineurin-like phosphoesterase domain, ApaH type: rps27ae, NMAR_RS02865, NMAR_RS03380, NMAR_RS03385, NMAR_RS03390, NMAR_RS05075, NMAR_RS05080, NMAR_RS05090, ppdK, NMAR_RS05105, NMAR_RS05795, NMAR_RS05800, NMAR_RS05805, NMAR_RS07075, NMAR_RS07085, NMAR_RS07380, NMAR_RS07390
Mixed, incl. Tryptophan halogenase, and Pfam phage integrase family: rps27ae, NMAR_RS02865, NMAR_RS03380, NMAR_RS03385, NMAR_RS03390, NMAR_RS07075, NMAR_RS07085
Mixed, incl. Cytidine deaminase-like, and Phosphohistidine domain superfamily: NMAR_RS05075, NMAR_RS05080, NMAR_RS05090, ppdK, NMAR_RS05105
Mixed, incl. Nucleotide-diphospho-sugar transferases, and S-layer organization: NMAR_RS00320, NMAR_RS09615, NMAR_RS00590, NMAR_RS00595, tes, NMAR_RS00605, NMAR_RS00610, NMAR_RS00620, NMAR_RS00625, NMAR_RS00640, NMAR_RS00645, rfbB, NMAR_RS00680, NMAR_RS00685, NMAR_RS00690, NMAR_RS00700, NMAR_RS00710, NMAR_RS00720, NMAR_RS00725, NMAR_RS00730, NMAR_RS00735, NMAR_RS00740, NMAR_RS00745, NMAR_RS00750, NMAR_RS00755, NMAR_RS00770, gmd, NMAR_RS00810, NMAR_RS00825, NMAR_RS00835, NMAR_RS00840, NMAR_RS00845, NMAR_RS00850, NMAR_RS00855, glmM, NMAR_RS01355, NMAR_RS01360, NMAR_RS02270, NMAR_RS02890, NMAR_RS03535, NMAR_RS03540, NMAR_RS03545, NMAR_RS03550, NMAR_RS03655, NMAR_RS03670, NMAR_RS03680, NMAR_RS04490, NMAR_RS04500, NMAR_RS04505, NMAR_RS04510, NMAR_RS04515, NMAR_RS09345
Mixed, incl. Nucleotide-diphospho-sugar transferases, and Carbohydrate biosynthetic process: NMAR_RS00320, NMAR_RS09615, NMAR_RS00590, NMAR_RS00595, tes, NMAR_RS00605, NMAR_RS00610, NMAR_RS00620, NMAR_RS00625, NMAR_RS00640, NMAR_RS00645, rfbB, NMAR_RS00680, NMAR_RS00685, NMAR_RS00690, NMAR_RS00700, NMAR_RS00750, NMAR_RS00755, NMAR_RS00770, gmd, NMAR_RS00835, NMAR_RS00840, NMAR_RS00845, NMAR_RS00850, NMAR_RS00855, glmM, NMAR_RS02270, NMAR_RS02890, NMAR_RS03655, NMAR_RS03670, NMAR_RS03680, NMAR_RS04490, NMAR_RS04500, NMAR_RS04505, NMAR_RS04510, NMAR_RS04515, NMAR_RS09345
Mixed, incl. Nucleotide-diphospho-sugar transferases, and Polysaccharide metabolic process: NMAR_RS00320, NMAR_RS09615, NMAR_RS00590, NMAR_RS00595, tes, NMAR_RS00605, NMAR_RS00610, NMAR_RS00620, NMAR_RS00625, NMAR_RS00640, NMAR_RS00645, rfbB, NMAR_RS00680, NMAR_RS00685, NMAR_RS00690, NMAR_RS00700, NMAR_RS00750, NMAR_RS00755, NMAR_RS00770, gmd, glmM, NMAR_RS02270, NMAR_RS02890, NMAR_RS04490, NMAR_RS04500, NMAR_RS04505, NMAR_RS04510, NMAR_RS04515, NMAR_RS09345
Mixed, incl. Nucleotide-diphospho-sugar transferases, and Polysaccharide metabolic process: NMAR_RS00320, NMAR_RS09615, NMAR_RS00590, NMAR_RS00595, tes, NMAR_RS00605, NMAR_RS00610, NMAR_RS00620, NMAR_RS00625, NMAR_RS00640, NMAR_RS00645, rfbB, NMAR_RS00680, NMAR_RS00685, NMAR_RS00690, NMAR_RS00700, NMAR_RS00750, NMAR_RS00755, NMAR_RS00770, gmd, glmM, NMAR_RS02270, NMAR_RS02890, NMAR_RS09345
Nucleotide-diphospho-sugar transferases, and Polysaccharide metabolic process: NMAR_RS00320, NMAR_RS00610, NMAR_RS00620, NMAR_RS00625, NMAR_RS00640, NMAR_RS00645, rfbB, NMAR_RS00685, NMAR_RS00750, NMAR_RS00755, NMAR_RS00770, gmd, glmM, NMAR_RS02270, NMAR_RS02890, NMAR_RS09345
Polysaccharide metabolic process, and Polyketide sugar unit biosynthesis: NMAR_RS00610, NMAR_RS00620, NMAR_RS00625, NMAR_RS00640, NMAR_RS00645, rfbB, NMAR_RS00685, NMAR_RS00750, NMAR_RS00755, NMAR_RS09345
Polyketide sugar unit biosynthesis, and S-layer organization: NMAR_RS00620, NMAR_RS00640, NMAR_RS00645, rfbB, NMAR_RS00750
Fructose and mannose metabolism: NMAR_RS00770, gmd, glmM, NMAR_RS02270, NMAR_RS02890
Mixed, incl. IclR helix-turn-helix domain, and Glycosyltransferase Family 4: NMAR_RS09615, NMAR_RS00590, NMAR_RS00595, tes, NMAR_RS00605
Mixed, incl. Luciferase-like domain, and Sterol metabolic process: NMAR_RS04490, NMAR_RS04500, NMAR_RS04505, NMAR_RS04510, NMAR_RS04515
Mixed, incl. CBS domain, and Rieske [2Fe-2S] domain: NMAR_RS00835, NMAR_RS00840, NMAR_RS00845, NMAR_RS00850, NMAR_RS00855
Mixed, incl. ICL/PEPM domain, and S-layer organization: NMAR_RS00710, NMAR_RS00720, NMAR_RS00725, NMAR_RS00730, NMAR_RS00735, NMAR_RS00740, NMAR_RS00745, NMAR_RS00810, NMAR_RS00825, NMAR_RS01355, NMAR_RS01360, NMAR_RS03535, NMAR_RS03540, NMAR_RS03545, NMAR_RS03550
Mixed, incl. Sulfatase, and ICL/PEPM domain: NMAR_RS00810, NMAR_RS00825, NMAR_RS03535, NMAR_RS03540, NMAR_RS03545, NMAR_RS03550
Mixed, incl. Putative cyclase, and Dioxin degradation: NMAR_RS00720, NMAR_RS00725, NMAR_RS00730, NMAR_RS00735, NMAR_RS00740
Mixed, incl. Short-chain dehydrogenase/reductase SDR, and Sulfatase, N-terminal: NMAR_RS00225, NMAR_RS00230, NMAR_RS00790, NMAR_RS00795, mpnS, NMAR_RS00805, NMAR_RS00890, NMAR_RS00895, NMAR_RS00900, NMAR_RS03395, NMAR_RS03400, NMAR_RS03405, NMAR_RS03410
Mixed, incl. Sulfatase, N-terminal, and Ferrous iron binding: NMAR_RS00790, NMAR_RS00795, mpnS, NMAR_RS00805, NMAR_RS03395, NMAR_RS03400, NMAR_RS03405, NMAR_RS03410
